# External stimuli response > pathogen > defense mechanisms > defensin activities > defensin (PDF2)

Organism: Panicum hallii
Source: MapMan bin assignment (PLAZA 5.0)

Genes assigned to this bin (10):
- Pahal.7G224500
- Pahal.9G400300
- Pahal.7G037400
- Pahal.1G052500
- Pahal.2G079900
- Pahal.1G142500
- Pahal.7G224300
- Pahal.9G618800
- Pahal.6G067600
- Pahal.1G315600

Identifier: 26.9.3.2.2
Parent bin: External stimuli response > pathogen > defense mechanisms > defensin activities
